N(7)-methylguanine-tRNA biosynthesis in Gordonia spumicola

Class: tRNA modification. Proteins placed by automatic annotation (unreviewed entries).

Member: tRNA (guanine(46)-N(7))-methyltransferase (EC 2.1.1.33). Genes: trmB (nbrc107696_20310, A0A7I9V877)
  guanosine(46) in tRNA + S-adenosyl-L-methionine = N(7)-methylguanosine(46) in tRNA + S-adenosyl-L-homocysteine [RHEA:42708]
